Organism: Kocuria tytonis. Proteins placed by automatic annotation (unreviewed entries).

Sub-pathway: acetyl-CoA from acetate
Step 1 of 2: acetate kinase (EC 2.7.2.1). Genes: ackA (C1C97_007230, A0A495A6A0)
  acetate + ATP = acetyl phosphate + ADP [RHEA:11352]
Step 2 of 2: phosphate acetyltransferase (EC 2.3.1.8). Genes: C1C97_007225 (A0A495A5U5)
  acetyl-CoA + phosphate = acetyl phosphate + CoA [RHEA:19521]

Pathway: acetyl-CoA biosynthesis (metabolic intermediate biosynthesis) in Kocuria tytonis.
